A KEGG organism pathway
Organism: Corynebacterium choanae (Prokaryotes > Bacteria > Actinomycetota > Corynebacterium)
The steps and any description are KEGG's general ones. This genome's genes are matched to them by orthology.

Genes:
uvrD1 (CCHOA_02610): ATP-dependent DNA helicase UvrD1 [K03657; EC 5.6.2.4]
uvrD2 (CCHOA_02625): ATP-dependent DNA helicase UvrD2 [K03657; EC 5.6.2.4]
uvrD3 (CCHOA_03275): ATP-dependent DNA helicase UvrD1 [K03657; EC 5.6.2.4]
xseA (CCHOA_03860): Exodeoxyribonuclease 7 large subunit [K03601; EC 3.1.11.6]
CCHOA_03855: exodeoxyribonuclease VII small subunit [K03602; EC 3.1.11.6]
ssb1 (CCHOA_00260): Single-stranded DNA-binding protein [K03111]
ssb2 (CCHOA_08825): Single-stranded DNA-binding protein [K03111]
dnaE1 (CCHOA_07645): DNA polymerase III subunit alpha [K02337; EC 2.7.7.7]
dnaN (CCHOA_00010): DNA polymerase III subunit beta [K02338; EC 2.7.7.7]
dnaX2 (CCHOA_11145): DNA polymerase III subunit tau [K02343; EC 2.7.7.7]
CCHOA_08565: hypothetical protein [K02340; EC 2.7.7.7]
dnaX1 (CCHOA_10815): DNA polymerase III subunit tau [K02341; EC 2.7.7.7]
CCHOA_04755: DNA polymerase III subunit epsilon [K02342; EC 2.7.7.7]
polC1 (CCHOA_04935): DNA polymerase III PolC-type [K02342; EC 2.7.7.7]
polC2 (CCHOA_09125): DNA polymerase III PolC-type [K02342; EC 2.7.7.7]
CCHOA_11120: DNA polymerase III subunit epsilon [K02342; EC 2.7.7.7]
ligA (CCHOA_04760): DNA ligase [K01972; EC 6.5.1.2]

This pathway is Mismatch repair - Corynebacterium choanae.
KEGG pathway ccho03430
Class: Genetic Information Processing > Replication and repair

DNA mismatch repair (MMR) is a highly conserved biological pathway that plays a key role in maintaining genomic stability. MMR corrects DNA mismatches generated during DNA replication, thereby preventing mutations from becoming permanent in dividing cells. MMR also suppresses homologous recombination and was recently shown to play a role in DNA damage signaling. Defects in MMR are associated with genome-wide instability, predisposition to certain types of cancer including HNPCC, resistance to certain chemotherapeutic agents, and abnormalities in meiosis and sterility in mammalian systems. The Escherichia coli MMR pathway has been extensively studied and is well characterized. In E. coli, the mismatch-activated MutS-MutL-ATP complex licenses MutH to incise the nearest unmethylated GATC sequence. UvrD and an exonuclease generate a gap. This gap is filled by pol III and DNA ligase. The GATC sites are then methylated by Dam. Several human MMR proteins have been identified based on their homology to E. coli MMR proteins. These include human homologs of MutS and MutL. Although E. coli MutS and MutL proteins are homodimers, human MutS and MutL homologs are heterodimers. The role of hemimethylated dGATC sites as a signal for strand discrimination is not conserved from E. coli to human. Human MMR is presumed to be nick-directed in vivo, and is thought to discriminate daughter and template strands using a strand-specific nick.
